NAD metabolism in Lactobacillus ultunensis DSM 16047
Subsystem of AGORA2 Lactobacillus ultunensis DSM 16047, a genome-scale metabolic model of Lactobacillus ultunensis DSM 16047, version 2.01. It holds 7 reactions and 7 genes.
Reactions are grouped by the subsystem they have in other AGORA2 strains.

reaction | equation | compartment | EC | gene rule | PMID
NAD Kinase | ATP + Nicotinamide adenine dinucleotide => ADP + proton + Nicotinamide adenine dinucleotide phosphate | cytoplasm | 2.7.1.23 | 525365.3.peg.703 | -
NAD kinase (dTTP) | dTTP + Nicotinamide adenine dinucleotide => dTDP + proton + Nicotinamide adenine dinucleotide phosphate | cytoplasm | 2.7.1.23 | 525365.3.peg.703 | -
nicotinamidase | Water + Nicotinamide => Nicotinate + Ammonium | cytoplasm | 3.5.1.19 | 525365.3.peg.1590 | -
NAPRTase | proton + Nicotinate + 5-Phospho-alpha-D-ribose 1-diphosphate => Nicotinate D-ribonucleotide + Diphosphate | cytoplasm | 2.4.2.11 | 525365.3.peg.1589 or 525365.3.peg.574 | -
Nicotinate-Nucleotide Adenylyltransferase | ATP + proton + Nicotinate D-ribonucleotide => Deamino-NAD+ + Diphosphate | cytoplasm | 2.7.7.1, 2.7.7.18 | 525365.3.1520.peg | -
NAD synthase (nh3) | ATP + Deamino-NAD+ + Ammonium => AMP + proton + Nicotinamide adenine dinucleotide + Diphosphate | cytoplasm | 6.3.1.5, 6.3.5.1 | 525365.3.575.peg | -
Nicotinate-Nucleotide Diphosphorylase (Carboxylating) | 2 proton + 5-Phospho-alpha-D-ribose 1-diphosphate + quinolinate(2-) => Carbon dioxide + Nicotinate D-ribonucleotide + Diphosphate | cytoplasm | 2.4.2.19 | 525365.3.1176.peg | -

Genes: 525365.3.peg.703, 525365.3.575.peg, 525365.3.peg.1589, 525365.3.peg.574, 525365.3.peg.1590, 525365.3.1520.peg, 525365.3.1176.peg